Fatty acid biosynthesis in Methylorubrum extorquens AM1

Class: Lipid metabolism. Proteins placed by automatic annotation (unreviewed entries).

Member: enoyl-[acyl-carrier-protein] reductase (NADH) (EC 1.3.1.9). Genes: fabI (MexAM1_META1p4689, C5AR44), fabI (MexAM1_META1p0342, C5AS59)
  a 2,3-saturated acyl-[ACP] + NAD(+) = a (2E)-enoyl-[ACP] + NADH + H(+) [RHEA:10240]
Member: beta-ketoacyl-[acyl-carrier-protein] synthase III (EC 2.3.1.180). Genes: fabH (MexAM1_META1p2036, C5B2I3)
  malonyl-[ACP] + acetyl-CoA + H(+) = 3-oxobutanoyl-[ACP] + CO2 + CoA [RHEA:12080]
Member: 3-hydroxyacyl-[acyl-carrier-protein] dehydratase (EC 4.2.1.59); trans-2-decenoyl-[acyl-carrier-protein] isomerase (EC 5.3.3.14). Genes: fabA (MexAM1_META1p0339, C5AS56)
  a (3R)-hydroxyacyl-[ACP] = a (2E)-enoyl-[ACP] + H2O [RHEA:13097]
  (3R)-hydroxydecanoyl-[ACP] = (2E)-decenoyl-[ACP] + H2O [RHEA:41860]
  (2E)-decenoyl-[ACP] = (3Z)-decenoyl-[ACP] [RHEA:23568]
Member: 3-oxoacyl-[acyl-carrier-protein] reductase (EC 1.1.1.100). Genes: fabG (MexAM1_META1p0377, C5AT15)
  a (3R)-hydroxyacyl-[ACP] + NADP(+) = a 3-oxoacyl-[ACP] + NADPH + H(+) [RHEA:17397]
Member: beta-ketoacyl-[acyl-carrier-protein] synthase I (EC 2.3.1.41); beta-ketoacyl-[acyl-carrier-protein] synthase II (EC 2.3.1.179). Genes: fabF (MexAM1_META1p0379, C5AT17)
  a fatty acyl-[ACP] + malonyl-[ACP] + H(+) = a 3-oxoacyl-[ACP] + holo-[ACP] + CO2 [RHEA:22836]
  (9Z)-hexadecenoyl-[ACP] + malonyl-[ACP] + H(+) = 3-oxo-(11Z)-octadecenoyl-[ACP] + holo-[ACP] + CO2 [RHEA:55040]
Other members. Genes: acpP (MexAM1_META1p0378, C5AT16), accB (MexAM1_META1p0865, C5AWF8)
